# Chromatin organisation > post-translational histone modification > histone lysine methylation > COMPASS histone trimethylation complex > component ASH2

Organism: Vaccinium macrocarpon
Source: MapMan bin assignment (PLAZA 5.0)

Genes assigned to this bin (2):
- vmacro04134
- vmacro14270

Identifier: 12.3.3.1.1
Parent bin: Chromatin organisation > post-translational histone modification > histone lysine methylation > COMPASS histone trimethylation complex
